A KEGG organism pathway
Organism: Spirosoma rhododendri (Prokaryotes > Bacteria > Bacteroidota > Spirosoma)
Genes are placed on KEGG's reference pathway by orthology. The organism may not use every step.

Reactions
  2-Oxo-2,3-dihydrofuran-5-acetate => 3-Oxoadipate. 2-Oxo-2,3-dihydrofuran-5-acetate + H2O <=> 3-Oxoadipate (R02991, EC 3.1.1.24). Catalysed by 3-oxoadipate enol-lactonase / 4-carboxymuconolactone decarboxylase: pcaD (HH216_17340).
  Catechol => 2-Hydroxymuconate semialdehyde. Catechol + Oxygen <=> 2-Hydroxymuconate semialdehyde (R00816, EC 1.13.11.2). Catalysed by catechol 2,3-dioxygenase: HH216_06080.
  3-Oxoadipyl-CoA => Succinyl-CoA + Acetyl-CoA. Succinyl-CoA + Acetyl-CoA <=> CoA + 3-Oxoadipyl-CoA (R00829, EC 2.3.1.16, 2.3.1.174). Catalysed by acetyl-CoA acyltransferase: HH216_03560; 3-oxoadipyl-CoA thiolase: pcaF (HH216_17325).
  3,4-Dihydroxybenzoate => 3-Carboxy-cis,cis-muconate. 3,4-Dihydroxybenzoate + Oxygen <=> 3-Carboxy-cis,cis-muconate (R01631, EC 1.13.11.3). Catalysed by protocatechuate 3,4-dioxygenase, alpha subunit: pcaG (HH216_17350); protocatechuate 3,4-dioxygenase, beta subunit: pcaH (HH216_17355).
  2-Carboxy-2,5-dihydro-5-oxofuran-2-acetate <=> 2-Oxo-2,3-dihydrofuran-5-acetate. 2-Carboxy-2,5-dihydro-5-oxofuran-2-acetate <=> 2-Oxo-2,3-dihydrofuran-5-acetate + CO2 (R03470, EC 4.1.1.44). Catalysed by 3-oxoadipate enol-lactonase / 4-carboxymuconolactone decarboxylase: pcaD.
  4-Hydroxybenzoate <=> 3,4-Dihydroxybenzoate. 4-Hydroxybenzoate + Oxygen + NADPH + H+ <=> 3,4-Dihydroxybenzoate + NADP+ + H2O (R01298, EC 1.14.13.2). Catalysed by p-hydroxybenzoate 3-monooxygenase: HH216_17335.
  3-Hydroxypimeloyl-CoA => 3-Oxopimeloyl-CoA. 3-Hydroxypimeloyl-CoA + NAD+ <=> 3-Oxopimeloyl-CoA + NADH + H+ (R05305, EC 1.1.1.35). Catalysed by 3-hydroxyacyl-CoA dehydrogenase: HH216_09020.
  3-Oxopimeloyl-CoA => Glutaryl-CoA. 3-Oxopimeloyl-CoA + CoA <=> Glutaryl-CoA + Acetyl-CoA (R05586, EC 2.3.1.16). Catalysed by acetyl-CoA acyltransferase: HH216_03560.
  Glutaryl-CoA => Crotonoyl-CoA. Glutaryl-CoA + Electron-transferring flavoprotein <=> Crotonoyl-CoA + Reduced electron-transferring flavoprotein + CO2 (R02488, EC 1.3.8.6). Catalysed by glutaryl-CoA dehydrogenase: HH216_17925.
  Acetoacetyl-CoA => Acetyl-CoA. 2 Acetyl-CoA <=> CoA + Acetoacetyl-CoA (R00238, EC 2.3.1.16, 2.3.1.9). Catalysed by acetyl-CoA C-acetyltransferase: HH216_07350, HH216_13785; acetyl-CoA acyltransferase: HH216_03560.
  3-Sulfocatechol => 2-Hydroxymuconate. 3-Sulfocatechol + Oxygen + H2O <=> 2-Hydroxymuconate + Sulfite (R07795, EC 1.13.11.2). Catalysed by catechol 2,3-dioxygenase: HH216_06080.

This pathway is Benzoate degradation - Spirosoma rhododendri.
KEGG pathway srho00362
Class: Metabolism > Xenobiotics biodegradation and metabolism
